Organism: Brachypodium distachyon
Source: MapMan bin assignment (PLAZA 5.0)

Genes assigned to this bin (1):
- LOC100842850 (triosephosphate isomerase, cytosolic)

MapMan bin: Carbohydrate metabolism > sucrose metabolism > biosynthesis > cytosolic triose-phosphate isomerase
Identifier: 3.1.2.1
Parent bin: Carbohydrate metabolism > sucrose metabolism > biosynthesis
